A KEGG organism pathway
Organism: Pogonomyrmex barbatus (red harvester ant) (Eukaryotes > Animals > Insects > Hymenoptera)
Genes are placed on KEGG's reference pathway by orthology. The organism may not use every step.

Reaction sequence 1
1. L-Glutamate => 4-Aminobutanoate. L-Glutamate <=> 4-Aminobutanoate + CO2 (R00261, EC 4.1.1.15). Catalysed by glutamate decarboxylase: Gad1 (105422866).
2. 4-Aminobutanoate <=> Succinate semialdehyde. 4-Aminobutanoate + 2-Oxoglutarate <=> Succinate semialdehyde + L-Glutamate (R01648, EC 2.6.1.19). Catalysed by 4-aminobutyrate aminotransferase / (S)-3-amino-2-methylpropionate transaminase: Gabat (105433092).
3. Succinate semialdehyde => Succinate. Succinate semialdehyde + NAD+ + H2O <=> Succinate + NADH + H+ (R00713, EC 1.2.1.24). Catalysed by succinate-semialdehyde dehydrogenase: Ssadh (105430507).

Further reactions
* L-Glutamate <=> Ammonia + 2-Oxoglutarate. L-Glutamate + NAD+ + H2O <=> 2-Oxoglutarate + Ammonia + NADH + H+ (R00243, EC 1.4.1.3). Catalysed by glutamate dehydrogenase (NAD(P)+): Gdh (105430977).
* L-Glutamine + 2-Oxoglutarate => L-Glutamate. 2 L-Glutamate + NAD+ <=> L-Glutamine + 2-Oxoglutarate + NADH + H+ (R00093, EC 1.4.1.14). Catalysed by glutamate synthase (NADH): 105424147.
* L-Glutamate <=> Ammonia + 2-Oxoglutarate. L-Glutamate + NADP+ + H2O <=> 2-Oxoglutarate + Ammonia + NADPH + H+ (R00248, EC 1.4.1.3). Catalysed by glutamate dehydrogenase (NAD(P)+): Gdh.
* L-Glutamate => L-Glutamine. ATP + L-Glutamate + Ammonia <=> ADP + Orthophosphate + L-Glutamine (R00253, EC 6.3.1.2). Catalysed by glutamine synthetase: Gs2 (105427180).
* L-Glutamine => Ammonia + L-Glutamate. L-Glutamine + H2O <=> L-Glutamate + Ammonia (R00256, EC 3.5.1.2). Catalysed by glutaminase: GLS (105424337).
* 2-Oxoglutaramate => 2-Oxoglutarate. 2-Oxoglutaramate + H2O <=> 2-Oxoglutarate + Ammonia (R00269, EC 3.5.1.3). Catalysed by omega-amidase: 105432667.
* L-Glutamine => D-Glucosamine 6-phosphate. L-Glutamine + D-Fructose 6-phosphate <=> L-Glutamate + D-Glucosamine 6-phosphate (R00768, EC 2.6.1.16). Catalysed by glutamine---fructose-6-phosphate transaminase (isomerizing): Gfat2 (105433285).
* L-Glutamine => 5-Phosphoribosylamine. 5-Phosphoribosylamine + Diphosphate + L-Glutamate <=> L-Glutamine + 5-Phospho-alpha-D-ribose 1-diphosphate + H2O (R01072, EC 2.4.2.14). Catalysed by amidophosphoribosyltransferase: 105431683.
* L-Alanine <=> Pyruvate. L-Alanine + 2-Oxoglutarate <=> Pyruvate + L-Glutamate (R00258, EC 2.6.1.2). Catalysed by alanine transaminase: 105426447.
* L-Alanine => Pyruvate. L-Alanine + Glyoxylate <=> Pyruvate + Glycine (R00369, EC 2.6.1.44). Catalysed by alanine-glyoxylate transaminase / serine-glyoxylate transaminase / serine-pyruvate transaminase: Agxt (105429600).
* 2-Oxosuccinamate => Oxaloacetate. 2-Oxosuccinamate + H2O <=> Oxaloacetate + Ammonia (R00348, EC 3.5.1.3). Catalysed by omega-amidase: 105432667.
* L-Aspartate <=> Oxaloacetate. L-Aspartate + 2-Oxoglutarate <=> Oxaloacetate + L-Glutamate (R00355, EC 2.6.1.1). Catalysed by aspartate aminotransferase, cytoplasmic: 105431655; aspartate aminotransferase, mitochondrial: Got2 (105432696).
* D-Aspartate => Oxaloacetate. D-Aspartate + H2O + Oxygen <=> Oxaloacetate + Ammonia + Hydrogen peroxide (R00359, EC 1.4.3.1). Catalysed by D-aspartate oxidase: Daao1 (105433635).
* L-Asparagine => L-Aspartate. L-Asparagine + H2O <=> L-Aspartate + Ammonia (R00485, EC 3.5.1.1). Catalysed by L-asparaginase / beta-aspartyl-peptidase: 105429999, 105431642.
* L-Aspartate <=> L-Asparagine. ATP + L-Aspartate + L-Glutamine + H2O <=> AMP + Diphosphate + L-Asparagine + L-Glutamate (R00578, EC 6.3.5.4). Catalysed by asparagine synthase (glutamine-hydrolysing): AsnS (105428346).
* L-Aspartate => N6-(1,2-Dicarboxyethyl)-AMP. GTP + IMP + L-Aspartate <=> GDP + Orthophosphate + N6-(1,2-Dicarboxyethyl)-AMP (R01135, EC 6.3.4.4). Catalysed by adenylosuccinate synthase: Adss (105428283).
* L-Aspartate => N-(L-Arginino)succinate. ATP + L-Citrulline + L-Aspartate <=> AMP + Diphosphate + N-(L-Arginino)succinate (R01954, EC 6.3.4.5). Catalysed by argininosuccinate synthase: Ass (105432228).
* N-(L-Arginino)succinate => Fumarate. N-(L-Arginino)succinate <=> Fumarate + L-Arginine (R01086, EC 4.3.2.1). Catalysed by argininosuccinate lyase: Argl (105425487).

The pathway described above: Alanine, aspartate and glutamate metabolism - Pogonomyrmex barbatus (red harvester ant)
KEGG pathway pbar00250
Class: Metabolism > Amino acid metabolism

Modules complete in this genome
* GABA (gamma-Aminobutyrate) shunt (M00027)
